Organism: Marchantia polymorpha
Source: MapMan bin assignment (PLAZA 5.0)

Ferredoxin carrier activities (4):
Mapoly3477s0001, Mapoly0071s0018, Mapoly0082s0023, Mapoly0177s0016

Ferredoxin-NADP reductase (FNR) activity (4):
Mapoly0002s0130, Mapoly0062s0041, Mapoly0029s0093, Mapoly0027s0106

MapMan bin: Photosynthesis > photophosphorylation > linear electron flow
Identifier: 1.1.5
Parent bin: Photosynthesis > photophosphorylation
Child terms with annotated genes: Photosynthesis > photophosphorylation > linear electron flow > ferredoxin electron carrier activities (4); Photosynthesis > photophosphorylation > linear electron flow > ferredoxin-NADP reductase (FNR) activity (4)
